Organism: Colobus angolensis palliatus. Proteins placed by automatic annotation (unreviewed entries).

Sub-pathway: creatine from L-arginine and glycine
Step 1 of 2: glycine amidinotransferase (EC 2.1.4.1). Genes: ENSCANG00000029550.1 (A0A2K5I794)
  L-arginine + glycine = guanidinoacetate + L-ornithine [RHEA:13201]
  beta-alanine + L-arginine = 3-guanidinopropanoate + L-ornithine [RHEA:75943]
  4-aminobutanoate + L-arginine = 4-guanidinobutanoate + L-ornithine [RHEA:75939]
  taurine + L-arginine = taurocyamine + L-ornithine [RHEA:75947]

Pathway: creatine biosynthesis (amine and polyamine biosynthesis) in Colobus angolensis palliatus.
